# Protein biosynthesis > ribosome biogenesis > small ribosomal subunit (SSU) > SSU processome > pre-40S ribosomal subunit nuclear assembly > assembly factor (ENP1)

Organism: Cucumis sativus
Source: MapMan bin assignment (MapMan store resource 536)

Genes assigned to this bin (1):
- csav3_7g025330

Identifier: 17.1.3.2.1.5
Parent bin: Protein biosynthesis > ribosome biogenesis > small ribosomal subunit (SSU) > SSU processome > pre-40S ribosomal subunit nuclear assembly
